A KEGG organism pathway
Organism: Carboxydothermus hydrogenoformans (Prokaryotes > Bacteria > Clostridia > Carboxydothermus)
Derived from the reference map by orthology, which does not show that the pathway is active here.

Reaction sequence 1
1. D-Glucose 1-phosphate => dTDP-glucose. dTTP + D-Glucose 1-phosphate <=> Diphosphate + dTDP-glucose (R02328, EC 2.7.7.24). Catalysed by glucose-1-phosphate thymidylyltransferase: CHY_0976.
2. dTDP-glucose => dTDP-4-oxo-6-deoxy-D-glucose. dTDP-glucose <=> dTDP-4-oxo-6-deoxy-D-glucose + H2O (R06513, EC 4.2.1.46). Catalysed by dTDP-glucose 4,6-dehydratase: rfbB (CHY_0979).
3. dTDP-4-oxo-6-deoxy-D-glucose <=> dTDP-4-dehydro-beta-L-rhamnose (R06514, EC 5.1.3.13). Catalysed by dTDP-4-dehydrorhamnose 3,5-epimerase: rfbC (CHY_0977).
4. dTDP-4-dehydro-beta-L-rhamnose => dTDP-L-rhamnose. dTDP-L-rhamnose + NADP+ <=> dTDP-4-dehydro-beta-L-rhamnose + NADPH + H+ (R02777, EC 1.1.1.133). Catalysed by dTDP-4-dehydrorhamnose reductase: rfbD (CHY_0978).

This pathway is Polyketide sugar unit biosynthesis - Carboxydothermus hydrogenoformans.
KEGG pathway chy00523
Class: Metabolism > Metabolism of terpenoids and polyketides

Modules complete in this genome
- dTDP-L-Rha biosynthesis, Glc-1P => dTDP-L-Rha (M00793)
